Pectin degradation in Coffea arabica

Class: Glycan metabolism. Proteins placed by automatic annotation (unreviewed entries).

Sub-pathway: 2-dehydro-3-deoxy-D-gluconate from pectin
Step 1 of 5: pectinesterase (EC 3.1.1.11). Genes: PME1 (I1UYB4), PME2 (I1UYB5), PME3 (I1UYB6), PME4 (I1UYB7), PME5 (I1UYB8), LOC113687692 (A0A6P6S4F4), LOC113688188 (A0A6P6S732), LOC113689646 (A0A6P6SBJ1), LOC113690134 (A0A6P6SE30), LOC113690852 (A0A6P6SF23), LOC113690938 (A0A6P6SFE6), LOC113691410 (A0A6P6SHM8), LOC113691570 (A0A6P6SIB5), LOC113691568 (A0A6P6SJ64), LOC113692644 (A0A6P6SM06), LOC113693670 (A0A6P6SQG3), LOC113692356 (A0A6P6SWM6), LOC113695646 (A0A6P6SWW9), LOC113698047 (A0A6P6T696), LOC113698558 (A0A6P6T7B9), LOC113698604 (A0A6P6T8M0), LOC113698653 (A0A6P6T987), LOC113699436 (A0A6P6TD23), LOC113701558 (A0A6P6THW6), LOC113701974 (A0A6P6TMB2), LOC113702732 (A0A6P6TMD4), LOC113702398 (A0A6P6TMV8), LOC113704508 (A0A6P6TV05), LOC113705307 (A0A6P6TYK3), LOC113715640 (A0A6P6UYS0), LOC113716581 (A0A6P6V1R4), LOC113716904 (A0A6P6V3F5), LOC113717001 (A0A6P6V425), LOC113718745 (A0A6P6V9S0), LOC113718774 (A0A6P6VA60), LOC113719089 (A0A6P6VBD9), LOC113721067 (A0A6P6VEC5), LOC113720408 (A0A6P6VEI2), LOC113721099 (A0A6P6VF84), LOC113721083 (A0A6P6VFF5), LOC113724059 (A0A6P6VIB7), LOC113724058 (A0A6P6VIK7), LOC113724630 (A0A6P6VJZ1), LOC113723717 (A0A6P6VKM2), LOC113724057 (A0A6P6VLG5), LOC113724886 (A0A6P6VLH8), LOC113725231 (A0A6P6VMZ0), LOC113730827 (A0A6P6VQW3), LOC113725840 (A0A6P6VSW5), LOC113726800 (A0A6P6VTT3), LOC113727732 (A0A6P6VXL3), LOC113727733 (A0A6P6VXM4), LOC113728026 (A0A6P6VYT2), LOC113727734 (A0A6P6VZ50), LOC113728744 (A0A6P6W0H5), LOC113728649 (A0A6P6W0J4), LOC113728743 (A0A6P6W0R2), LOC113729130 (A0A6P6W1K5), LOC113728745 (A0A6P6W1T4), LOC113729440 (A0A6P6W4Q9), LOC113729647 (A0A6P6W6A2), LOC113729714 (A0A6P6W6I0), LOC113729938 (A0A6P6W7I9), LOC113730828 (A0A6P6WAG0), LOC113730696 (A0A6P6WB80), LOC113731785 (A0A6P6WD72), LOC113732498 (A0A6P6WFG8), LOC113732901 (A0A6P6WGW2), LOC113732902 (A0A6P6WH32), LOC113732904 (A0A6P6WHQ5), LOC113733769 (A0A6P6WJX9), LOC113733140 (A0A6P6WKN0), LOC113734904 (A0A6P6WQE2), LOC113735122 (A0A6P6WQY8), LOC113735123 (A0A6P6WR19), LOC113735124 (A0A6P6WRE2), LOC113735309 (A0A6P6WS31), LOC113735321 (A0A6P6WS42), LOC113735120 (A0A6P6WT71), LOC113735486 (A0A6P6WUB7), LOC113736324 (A0A6P6WUI2), LOC113736679 (A0A6P6WVS1), LOC113736667 (A0A6P6WVW6), LOC113735121 (A0A6P6WWL4), LOC113737028 (A0A6P6WXB2), LOC113737247 (A0A6P6WXW5), LOC113735532 (A0A6P6WY09), LOC113737311 (A0A6P6X096), LOC113736578 (A0A6P6X0U8), LOC113738395 (A0A6P6X1C5), LOC113739554 (A0A6P6X4A5), LOC113739553 (A0A6P6X9F6), LOC113741574 (A0A6P6XAY7), LOC113742087 (A0A6P6XCT9), LOC113743246 (A0A6P6XH29), LOC113743029 (A0A6P6XLI2)
  [(1->4)-alpha-D-galacturonosyl methyl ester](n) + n H2O = [(1->4)-alpha-D-galacturonosyl](n) + n methanol + n H(+) [RHEA:22380]

Not placed at a step:
Other members. Genes: LOC113690999 (A0A6P6SDR0), LOC113694768 (A0A6P6SU25), LOC113695023 (A0A6P6SV13), LOC113694994 (A0A6P6SVL7), LOC113698847 (A0A6P6T8U4), LOC113700208 (A0A6P6TFZ5), LOC113707688 (A0A6P6U516), LOC113707713 (A0A6P6U5R5), LOC113709013 (A0A6P6U9W6), LOC113709251 (A0A6P6UAI8), LOC113709014 (A0A6P6UBF3), LOC113709310 (A0A6P6UBJ0), LOC113709015 (A0A6P6UC88), LOC113710632 (A0A6P6UG77), LOC113710629 (A0A6P6UH59), LOC113710630 (A0A6P6UID5), LOC113716251 (A0A6P6V0X7), LOC113716905 (A0A6P6V3K7), LOC113718621 (A0A6P6V8R3), LOC113719330 (A0A6P6VEH0), LOC113722955 (A0A6P6VG88), LOC113723122 (A0A6P6VGP0), LOC113725539 (A0A6P6VNI3), LOC113725760 (A0A6P6VPF4), LOC113729719 (A0A6P6W499), LOC113730760 (A0A6P6W7Q7), LOC113734410 (A0A6P6WMT1), LOC113736272 (A0A6P6WWA5), LOC113739852 (A0A6P6X5H3), LOC113739344 (A0A6P6X5Z9), LOC113741117 (A0A6P6X9G8), LOC113742022 (A0A6P6XCK6), LOC113742340 (A0A6P6XDU0), LOC113743555 (A0A6P6XK91)
